Pathway: Biosynthesis of unsaturated fatty acids - Microbacterium oryzae
KEGG pathway moj01040
Organism: Microbacterium oryzae (Prokaryotes > Bacteria > Actinomycetota > Microbacterium)
Genes are placed on KEGG's reference pathway by orthology. The organism may not use every step.
Class: Metabolism > Lipid metabolism

[Reactions]
* (6Z,9Z,12Z,15Z,18Z,21Z)-Tetracosahexaenoyl-CoA => (2E,6Z,9Z,12Z,15Z,18Z,21Z)-Tetracosaheptaenoyl-CoA. (6Z,9Z,12Z,15Z,18Z,21Z)-Tetracosahexaenoyl-CoA + Oxygen <=> (2E,6Z,9Z,12Z,15Z,18Z,21Z)-Tetracosaheptaenoyl-CoA + Hydrogen peroxide (R07934, EC 1.3.3.6). Catalysed by acyl-CoA oxidase: D7D94_09425.
* (6Z,9Z,12Z,15Z,18Z)-Tetracosapentaenoyl-CoA => (2E,6Z,9Z,12Z,15Z,18Z)-Tetracosahexaenoyl-CoA. (6Z,9Z,12Z,15Z,18Z)-Tetracosapentaenoyl-CoA + Oxygen <=> (2E,6Z,9Z,12Z,15Z,18Z)-Tetracosahexaenoyl-CoA + Hydrogen peroxide (R07950, EC 1.3.3.6). Catalysed by acyl-CoA oxidase: D7D94_09425.
* Palmitoyl-CoA => Hexadecanoic acid. Palmitoyl-CoA + H2O <=> CoA + Hexadecanoic acid (R01274, EC 3.1.2.20). Catalysed by acyl-CoA thioesterase II: D7D94_02420.
